Lactobacillus rogosae strain ATCC 27753 (Tjmoutinho/Lactobacillus): Xylene degradation
Organism: [Lactobacillus] rogosae
3 reactions and 3 genes.
The model file names no subsystems; reactions are grouped by the subsystem or pathway that their identifiers have in BiGG, VMH, KEGG or MetaCyc, so a group may be only a fragment of its pathway.

1. 4-hydroxy-2-oxopentanoate aldolase(p-xylene), EC 4.1.3.-, 4.1.3.39, 4.1.3.43
   Pyruvate + Propanal <=> 4-Hydroxy-2-oxohexanoate  (cytosol)
   Genes: 706562_._3_._peg_._1184 or 706562_._3_._peg_._37

2. 2-Hydroxy-6-oxo-7-methylocta-2,4-dienoate acylhydrolase, EC 3.7.1.-
   H2O + 2-Hydroxy-6-oxo-7-methylocta-2,4-dienoate <=> H+ + Oxopent-4-enoate + Isobutyrate  (cytosol)
   Genes: 706562_._3_._peg_._960

3. 2-hydroxymuconic semi-aldehyde (m-xylene), EC 3.7.1.-
   Acetate + H+ + Oxopent-4-enoate <=> H2O + 2-Hydroxy-6-oxo-hept-2,4-dienoate  (cytosol)
   Genes: 706562_._3_._peg_._960